16bestgem Desmarestia herbacea MALE: TCA cycle II (plants and fungi)
Organism: Desmarestia herbacea
7 reactions and 28 genes.

reaction | equation | compartment | EC | gene rule | PMID
FUMHYDR-RXN: (S)-Malate hydro-lyase | (S)-malate ⇌ fumarate + H2O | cytosol | - | (D_herbacea_M_contig539_12458_1) or (D_herbacea_M_contig15_2860_1) or (D_herbacea_M_contig10_309_1) or (D_herbacea_M_contig66_13798_1) | -
RXN-14971 | an electron-transfer quinone + succinate ⇌ an electron-transfer quinol + fumarate | cytosol | - | (D_herbacea_M_contig33_8841_1) or (D_herbacea_M_contig493_11679_1) or (D_herbacea_M_contig542_12575_1) or (D_herbacea_M_contig470_11448_1) or (D_herbacea_M_contig20_5181_1) | -
ISOCITRATE-DEHYDROGENASE-NAD+-RXN: Beta-ketoglutaric-isocitric carboxylase | D-threo-isocitrate + NAD+ → 2-oxoglutarate + CO2 + NADH | cytosol | - | (D_herbacea_M_contig346_9110_1) or (D_herbacea_M_contig27_7311_1) or (D_herbacea_M_contig1216_1570_1) | -
2OXOGLUTARATEDEH-RXN: 2-oxoglutarate dehydrogenase complex | 2-oxoglutarate + CoA + NAD+ → succinyl-CoA + CO2 + NADH | cytosol | - | (D_herbacea_M_contig40_10257_1) or (D_herbacea_M_contig374_9602_1) or (D_herbacea_M_contig117_1346_1 and D_herbacea_M_contig117_1345_1) or (D_herbacea_M_contig129_1872_1) | -
SUCCCOASYN-RXN: Succinate:CoA ligase (ADP-forming) | succinate + CoA + ATP ⇌ succinyl-CoA + ADP + phosphate | cytosol | - | (D_herbacea_M_contig134_2187_1) or (D_herbacea_M_contig424_10675_1) or (D_herbacea_M_contig2_5046_1) | -
MALATE-DEH-RXN: (S)-malate:NAD+ oxidoreductase | (S)-malate + NAD+ ⇌ oxaloacetate + NADH + H+ | cytosol | - | (D_herbacea_M_contig125_1730_1) or (D_herbacea_M_contig84_15319_1) or (D_herbacea_M_contig452_11111_1) or (D_herbacea_M_contig452_11111_1 and D_herbacea_M_contig84_15319_1) or (D_herbacea_M_contig405_10352_1) or (D_herbacea_M_contig82_15181_1) or (D_herbacea_M_contig594_13166_1) | -
CITSYN-RXN: Citrate oxaloacetate-lyase ((pro-3S)-CH2COO- -> acetyl-CoA) | acetyl-CoA + H2O + oxaloacetate → citrate + CoA + H+ | cytosol | - | (D_herbacea_M_contig6_13239_1) or (D_herbacea_M_contig400_10310_1) | -

Genes: D_herbacea_M_contig40_10257_1, D_herbacea_M_contig374_9602_1, D_herbacea_M_contig117_1346_1, D_herbacea_M_contig117_1345_1, D_herbacea_M_contig129_1872_1, D_herbacea_M_contig6_13239_1, D_herbacea_M_contig400_10310_1, D_herbacea_M_contig539_12458_1, D_herbacea_M_contig15_2860_1, D_herbacea_M_contig10_309_1, D_herbacea_M_contig66_13798_1, D_herbacea_M_contig346_9110_1, D_herbacea_M_contig27_7311_1, D_herbacea_M_contig1216_1570_1, D_herbacea_M_contig125_1730_1, D_herbacea_M_contig84_15319_1, D_herbacea_M_contig452_11111_1, D_herbacea_M_contig405_10352_1, D_herbacea_M_contig82_15181_1, D_herbacea_M_contig594_13166_1, D_herbacea_M_contig33_8841_1, D_herbacea_M_contig493_11679_1, D_herbacea_M_contig542_12575_1, D_herbacea_M_contig470_11448_1, D_herbacea_M_contig20_5181_1, D_herbacea_M_contig134_2187_1, D_herbacea_M_contig424_10675_1, D_herbacea_M_contig2_5046_1